Pathway: Propanoate metabolism - Aneurinibacillus thermoaerophilus
KEGG pathway athe00640
Organism: Aneurinibacillus thermoaerophilus (Prokaryotes > Bacteria > Bacilli > Aneurinibacillus)
Derived from the reference map by orthology, which does not show that the pathway is active here.
Class: Metabolism > Carbohydrate metabolism

## Reactions
  Propanoyl-CoA <=> Propenoyl-CoA. Electron-transferring flavoprotein + Propanoyl-CoA <=> Reduced electron-transferring flavoprotein + Propenoyl-CoA (R04432, EC 1.3.8.1). Catalysed by butyryl-CoA dehydrogenase: K3F53_17715.
  Propenoyl-CoA <=> 3-Hydroxypropionyl-CoA. 3-Hydroxypropionyl-CoA <=> Propenoyl-CoA + H2O (R03045, EC 4.2.1.17). Catalysed by enoyl-CoA hydratase: K3F53_10730.
  3-Oxopropanoate => Acetyl-CoA. 3-Oxopropanoate + CoA + NAD+ <=> Acetyl-CoA + CO2 + NADH + H+ (R00705, EC 1.2.1.18, 1.2.1.27). Catalysed by malonate-semialdehyde dehydrogenase (acetylating) / methylmalonate-semialdehyde dehydrogenase: K3F53_10355.
  3-Oxopropanoate => Acetyl-CoA. 3-Oxopropanoate + CoA + NADP+ <=> Acetyl-CoA + CO2 + NADPH + H+ (R00706, EC 1.2.1.18). Catalysed by malonate-semialdehyde dehydrogenase (acetylating) / methylmalonate-semialdehyde dehydrogenase: K3F53_10355.
  Propanoyl-CoA => (S)-Methylmalonyl-CoA. ATP + Propanoyl-CoA + HCO3- <=> ADP + Orthophosphate + (S)-Methylmalonyl-CoA (R01859, EC 6.4.1.3). Catalysed by propionyl-CoA carboxylase beta subunit: K3F53_05935.
  (R)-Methylmalonyl-CoA <=> Succinyl-CoA (R00833, EC 5.4.99.2). Catalysed by methylmalonyl-CoA mutase, N-terminal domain: K3F53_05925; methylmalonyl-CoA mutase, C-terminal domain: mce (K3F53_05930).
  Oxaloacetate + Propanoyl-CoA <=> 2-Methylcitrate. 2-Methylcitrate + CoA <=> Propanoyl-CoA + Oxaloacetate + H2O (R00931, EC 2.3.3.5). Catalysed by 2-methylcitrate synthase: citZ (K3F53_04145).
  (Z)-But-2-ene-1,2,3-tricarboxylate <=> (2S,3R)-3-Hydroxybutane-1,2,3-tricarboxylate. (2S,3R)-3-Hydroxybutane-1,2,3-tricarboxylate <=> (Z)-But-2-ene-1,2,3-tricarboxylate + H2O (R04425, EC 4.2.1.99). Catalysed by aconitate hydratase A / 2-methylisocitrate dehydratase: acnA (K3F53_16060), acnA (K3F53_16290).
  (2S,3R)-3-Hydroxybutane-1,2,3-tricarboxylate <=> Succinate. (2S,3R)-3-Hydroxybutane-1,2,3-tricarboxylate <=> Pyruvate + Succinate (R00409, EC 4.1.3.30). Catalysed by isocitrate/methylisocitrate lyase: aceA (K3F53_14190).
  Propanoyl-CoA <=> Propionyladenylate. Propionyladenylate + CoA <=> AMP + Propanoyl-CoA (R00926, EC 6.2.1.1). Catalysed by acetyl-CoA synthetase: acsA (K3F53_05105), K3F53_05440, acsA (K3F53_12960).
  Propionyladenylate <=> Propanoate. ATP + Propanoate <=> Diphosphate + Propionyladenylate (R01354, EC 6.2.1.1). Catalysed by acetyl-CoA synthetase: acsA, K3F53_05440.
  Propanoyl phosphate <=> Propanoyl-CoA. Propanoyl-CoA + Orthophosphate <=> Propanoyl phosphate + CoA (R00921, EC 2.3.1.8). Catalysed by putative phosphotransacetylase: K3F53_09085.
  Thiamin diphosphate + 2-Oxobutanoate => 2-(alpha-Hydroxypropyl)thiamine diphosphate. 2-Oxobutanoate + Thiamin diphosphate <=> 2-(alpha-Hydroxypropyl)thiamine diphosphate + CO2 (R10996, EC 1.2.4.4). Catalysed by 2-oxoisovalerate dehydrogenase E1 component subunit alpha: K3F53_05910, pdhA (K3F53_12630); 2-oxoisovalerate dehydrogenase E1 component subunit beta: K3F53_05915, K3F53_12625.
  2-(alpha-Hydroxypropyl)thiamine diphosphate + Enzyme N6-(lipoyl)lysine <=> Enzyme N6-(S-propyldihydrolipoyl)lysine + Thiamin diphosphate (R10997, EC 1.2.4.4). Catalysed by 2-oxoisovalerate dehydrogenase E1 component subunit alpha: K3F53_05910, pdhA; 2-oxoisovalerate dehydrogenase E1 component subunit beta: K3F53_05915, K3F53_12625.
  Enzyme N6-(S-propyldihydrolipoyl)lysine => Enzyme N6-(dihydrolipoyl)lysine + Propanoyl-CoA. Propanoyl-CoA + Enzyme N6-(dihydrolipoyl)lysine <=> CoA + Enzyme N6-(S-propyldihydrolipoyl)lysine (R10998, EC 2.3.1.168). Catalysed by 2-oxoisovalerate dehydrogenase E2 component (dihydrolipoyl transacylase): K3F53_05920, K3F53_12620.
  Enzyme N6-(dihydrolipoyl)lysine => Enzyme N6-(lipoyl)lysine. Enzyme N6-(dihydrolipoyl)lysine + NAD+ <=> Enzyme N6-(lipoyl)lysine + NADH + H+ (R07618, EC 1.8.1.4). Catalysed by dihydrolipoyl dehydrogenase: lpdA (K3F53_05905), lpdA (K3F53_12615), lpdA (K3F53_13800), lpdA (K3F53_15025).
  beta-Alanine <=> 3-Oxopropanoate. beta-Alanine + 2-Oxoglutarate <=> 3-Oxopropanoate + L-Glutamate (R00908, EC 2.6.1.19). Catalysed by 4-aminobutyrate aminotransferase: K3F53_03050, K3F53_07720; 4-aminobutyrate aminotransferase / (S)-3-amino-2-methylpropionate transaminase / 5-aminovalerate transaminase: gabT (K3F53_03285), gabT (K3F53_06095).
  Acetyl-CoA => Malonyl-CoA. ATP + Acetyl-CoA + HCO3- <=> ADP + Orthophosphate + Malonyl-CoA (R00742, EC 6.4.1.2). Catalysed by acetyl-CoA carboxylase, biotin carboxylase subunit: K3F53_10290, K3F53_12230, accC (K3F53_12500); acetyl-CoA carboxylase carboxyl transferase subunit alpha: K3F53_04120; acetyl-CoA carboxylase carboxyl transferase subunit beta: accD (K3F53_04115); acetyl-CoA carboxylase biotin carboxyl carrier protein: K3F53_10295, K3F53_12225, accB (K3F53_12505).
  (S)-Methylmalonate semialdehyde => Propanoyl-CoA. (S)-Methylmalonate semialdehyde + CoA + NAD+ <=> Propanoyl-CoA + CO2 + NADH + H+ (R00935, EC 1.2.1.27). Catalysed by malonate-semialdehyde dehydrogenase (acetylating) / methylmalonate-semialdehyde dehydrogenase: K3F53_10355.
  Succinate <=> Succinyl-CoA. ATP + Succinate + CoA <=> ADP + Orthophosphate + Succinyl-CoA (R00405, EC 6.2.1.5). Catalysed by succinyl-CoA synthetase alpha subunit: sucD (K3F53_11680); succinyl-CoA synthetase beta subunit: sucC (K3F53_11685).
  Glycerone phosphate => Methylglyoxal. Glycerone phosphate <=> Methylglyoxal + Orthophosphate (R01016, EC 4.2.3.3). Catalysed by methylglyoxal synthase: K3F53_06710.
  Hydroxyacetone => Propane-1,2-diol. Propane-1,2-diol + NAD+ <=> Hydroxyacetone + NADH + H+ (R10717, EC 1.1.1.6). Catalysed by glycerol dehydrogenase: K3F53_04450.
  (S)-Lactaldehyde <=> Methylglyoxal. (S)-Lactaldehyde + NADP+ <=> Methylglyoxal + NADPH + H+ (R02260, EC 1.1.1.283). Catalysed by methylglyoxal/glyoxal reductase: K3F53_08505.
  (S)-Lactaldehyde <=> Methylglyoxal. (S)-Lactaldehyde + NAD+ <=> Methylglyoxal + NADH + H+ (R10715, EC 1.1.1.6). Catalysed by glycerol dehydrogenase: K3F53_04450.
  Propane-1,2-diol => Propanal. Propane-1,2-diol <=> Propanal + H2O (R02376, EC 4.2.1.28). Catalysed by propanediol dehydratase medium subunit: K3F53_04470; propanediol dehydratase small subunit: K3F53_04475.
